EMBL GEMs Micromonospora narathiwatensis DSM 45248: Aromatic Compound degradation
Organism: Micromonospora narathiwatensis DSM 45248
5 reactions and 3 genes.
The model file names no subsystems; reactions are grouped by the subsystem or pathway that their identifiers have in BiGG, VMH, KEGG or MetaCyc, so a group may be only a fragment of its pathway.

1. Benzyl alcohol dehydrogenase, EC 1.1.1.90
   NAD+ + Benzyl alcohol <=> H+ + NADH + Benzaldehyde  (cytosol)
   Genes: WP_091198430.1

2. Benzaldehyde dehydrogenase, EC 1.2.1.29
   H2O + NAD+ + Benzaldehyde => 2 H+ + NADH + Benzoate  (cytosol)
   Genes: WP_091201358.1

3. Succinyl:benzoate CoA transferase
   4 H+ + Succinyl-CoA + Benzoate <=> Succinate + Benzoyl-CoA  (cytosol)
   Genes: WP_091191022.1

4. Succinyl:4-hydroxybenzoate CoA transferase
   4-Hydroxybenzoate + Succinyl-CoA <=> Succinate + 4 hydroxybenoyl CoA  (cytosol)
   Genes: WP_091191022.1

5. VNDH 2, EC 1.2.1.64
   H2O + NAD+ + 4-Hydroxybenzaldehyde => 4-Hydroxybenzoate + 2 H+ + NADH  (cytosol)
   Genes: WP_091201358.1